Organism: Amphilophus citrinellus. Proteins placed by automatic annotation (unreviewed entries).

Sub-pathway: myo-inositol from D-glucose 6-phosphate
Step 1 of 2: inositol-3-phosphate synthase (EC 5.5.1.4). Genes: ENSACIG00000017814.1 (A0A3Q0SIR0)
  D-glucose 6-phosphate = 1D-myo-inositol 3-phosphate [RHEA:10716]
Step 2 of 2: inositol-phosphate phosphatase (EC 3.1.3.25). Genes: ENSACIG00000000981.1 (A0A3Q0QSN7)
  a myo-inositol phosphate + H2O = myo-inositol + phosphate [RHEA:24056]
Step 2 of 2: inositol-phosphate phosphatase (EC 3.1.3.25); D-galactose 1-phosphate phosphatase (EC 3.1.3.94). Genes: ENSACIG00000003940.1 (A0A3Q0R4G8)
  a myo-inositol phosphate + H2O = myo-inositol + phosphate [RHEA:24056]
  glycerol 2-phosphate + H2O = glycerol + phosphate [RHEA:13105]
  1D-myo-inositol 3-phosphate + H2O = myo-inositol + phosphate [RHEA:30739]
  1D-myo-inositol 5-phosphate + H2O = myo-inositol + phosphate [RHEA:44156]
  adenosine 2'-phosphate + H2O = adenosine + phosphate [RHEA:37343]
  alpha-D-glucose 1-phosphate + H2O = D-glucose + phosphate [RHEA:19933]
  1D-myo-inositol 6-phosphate + H2O = myo-inositol + phosphate [RHEA:44160]
  1D-myo-inositol 1-phosphate + H2O = myo-inositol + phosphate [RHEA:27670]
  alpha-D-galactose 1-phosphate + H2O = D-galactose + phosphate [RHEA:29315]
  1D-myo-inositol 4-phosphate + H2O = myo-inositol + phosphate [RHEA:30735]
  1D-myo-inositol 2-phosphate + H2O = myo-inositol + phosphate [RHEA:44152]
  D-glucose 6-phosphate + H2O = D-glucose + phosphate [RHEA:16689]
  scyllo-inositol 1-phosphate + H2O = scyllo-inositol + phosphate [RHEA:82131]
  beta-D-fructose 1-phosphate + H2O = D-fructose + phosphate [RHEA:35603]
Step 2 of 2: inositol-phosphate phosphatase (EC 3.1.3.25); D-galactose 1-phosphate phosphatase (EC 3.1.3.94). Genes: ENSACIG00000003940.1 (A0A3Q0R5D8)
  a myo-inositol phosphate + H2O = myo-inositol + phosphate [RHEA:24056]
  1D-myo-inositol 1-phosphate + H2O = myo-inositol + phosphate [RHEA:27670]
  1D-myo-inositol 4-phosphate + H2O = myo-inositol + phosphate [RHEA:30735]
  alpha-D-glucose 1-phosphate + H2O = D-glucose + phosphate [RHEA:19933]
  1D-myo-inositol 2-phosphate + H2O = myo-inositol + phosphate [RHEA:44152]
  1D-myo-inositol 6-phosphate + H2O = myo-inositol + phosphate [RHEA:44160]
  alpha-D-galactose 1-phosphate + H2O = D-galactose + phosphate [RHEA:29315]
  1D-myo-inositol 3-phosphate + H2O = myo-inositol + phosphate [RHEA:30739]
  1D-myo-inositol 5-phosphate + H2O = myo-inositol + phosphate [RHEA:44156]
  adenosine 2'-phosphate + H2O = adenosine + phosphate [RHEA:37343]
  glycerol 2-phosphate + H2O = glycerol + phosphate [RHEA:13105]
  scyllo-inositol 1-phosphate + H2O = scyllo-inositol + phosphate [RHEA:82131]
  beta-D-fructose 1-phosphate + H2O = D-fructose + phosphate [RHEA:35603]
  D-glucose 6-phosphate + H2O = D-glucose + phosphate [RHEA:16689]
Step 2 of 2: inositol-phosphate phosphatase (EC 3.1.3.25); D-galactose 1-phosphate phosphatase (EC 3.1.3.94). Genes: ENSACIG00000003940.1 (A0A3Q0R5A4)
  a myo-inositol phosphate + H2O = myo-inositol + phosphate [RHEA:24056]
  alpha-D-galactose 1-phosphate + H2O = D-galactose + phosphate [RHEA:29315]
  1D-myo-inositol 3-phosphate + H2O = myo-inositol + phosphate [RHEA:30739]
  1D-myo-inositol 2-phosphate + H2O = myo-inositol + phosphate [RHEA:44152]
  1D-myo-inositol 1-phosphate + H2O = myo-inositol + phosphate [RHEA:27670]
  1D-myo-inositol 6-phosphate + H2O = myo-inositol + phosphate [RHEA:44160]
  alpha-D-glucose 1-phosphate + H2O = D-glucose + phosphate [RHEA:19933]
  1D-myo-inositol 4-phosphate + H2O = myo-inositol + phosphate [RHEA:30735]
  adenosine 2'-phosphate + H2O = adenosine + phosphate [RHEA:37343]
  1D-myo-inositol 5-phosphate + H2O = myo-inositol + phosphate [RHEA:44156]
  glycerol 2-phosphate + H2O = glycerol + phosphate [RHEA:13105]
  D-glucose 6-phosphate + H2O = D-glucose + phosphate [RHEA:16689]
  scyllo-inositol 1-phosphate + H2O = scyllo-inositol + phosphate [RHEA:82131]
  beta-D-fructose 1-phosphate + H2O = D-fructose + phosphate [RHEA:35603]
Step 2 of 2: inositol-phosphate phosphatase (EC 3.1.3.25); D-galactose 1-phosphate phosphatase (EC 3.1.3.94). Genes: ENSACIG00000003940.1 (A0A3Q0R5B3)
  a myo-inositol phosphate + H2O = myo-inositol + phosphate [RHEA:24056]
  1D-myo-inositol 3-phosphate + H2O = myo-inositol + phosphate [RHEA:30739]
  alpha-D-galactose 1-phosphate + H2O = D-galactose + phosphate [RHEA:29315]
  glycerol 2-phosphate + H2O = glycerol + phosphate [RHEA:13105]
  1D-myo-inositol 2-phosphate + H2O = myo-inositol + phosphate [RHEA:44152]
  1D-myo-inositol 5-phosphate + H2O = myo-inositol + phosphate [RHEA:44156]
  1D-myo-inositol 6-phosphate + H2O = myo-inositol + phosphate [RHEA:44160]
  1D-myo-inositol 4-phosphate + H2O = myo-inositol + phosphate [RHEA:30735]
  1D-myo-inositol 1-phosphate + H2O = myo-inositol + phosphate [RHEA:27670]
  alpha-D-glucose 1-phosphate + H2O = D-glucose + phosphate [RHEA:19933]
  adenosine 2'-phosphate + H2O = adenosine + phosphate [RHEA:37343]
  D-glucose 6-phosphate + H2O = D-glucose + phosphate [RHEA:16689]
  scyllo-inositol 1-phosphate + H2O = scyllo-inositol + phosphate [RHEA:82131]
  beta-D-fructose 1-phosphate + H2O = D-fructose + phosphate [RHEA:35603]
Step 2 of 2: inositol-phosphate phosphatase (EC 3.1.3.25); D-galactose 1-phosphate phosphatase (EC 3.1.3.94). Genes: ENSACIG00000000754.1 (A0A3Q0QSH9)
  a myo-inositol phosphate + H2O = myo-inositol + phosphate [RHEA:24056]
  1D-myo-inositol 2-phosphate + H2O = myo-inositol + phosphate [RHEA:44152]
  adenosine 2'-phosphate + H2O = adenosine + phosphate [RHEA:37343]
  1D-myo-inositol 6-phosphate + H2O = myo-inositol + phosphate [RHEA:44160]
  alpha-D-glucose 1-phosphate + H2O = D-glucose + phosphate [RHEA:19933]
  glycerol 2-phosphate + H2O = glycerol + phosphate [RHEA:13105]
  1D-myo-inositol 1-phosphate + H2O = myo-inositol + phosphate [RHEA:27670]
  alpha-D-galactose 1-phosphate + H2O = D-galactose + phosphate [RHEA:29315]
  1D-myo-inositol 5-phosphate + H2O = myo-inositol + phosphate [RHEA:44156]
  1D-myo-inositol 4-phosphate + H2O = myo-inositol + phosphate [RHEA:30735]
  1D-myo-inositol 3-phosphate + H2O = myo-inositol + phosphate [RHEA:30739]
  beta-D-fructose 1-phosphate + H2O = D-fructose + phosphate [RHEA:35603]
  D-glucose 6-phosphate + H2O = D-glucose + phosphate [RHEA:16689]
  scyllo-inositol 1-phosphate + H2O = scyllo-inositol + phosphate [RHEA:82131]
Step 2 of 2: inositol-phosphate phosphatase (EC 3.1.3.25); D-galactose 1-phosphate phosphatase (EC 3.1.3.94). Genes: ENSACIG00000003940.1 (A0A3Q0QZR9)
  a myo-inositol phosphate + H2O = myo-inositol + phosphate [RHEA:24056]
  1D-myo-inositol 5-phosphate + H2O = myo-inositol + phosphate [RHEA:44156]
  1D-myo-inositol 3-phosphate + H2O = myo-inositol + phosphate [RHEA:30739]
  alpha-D-galactose 1-phosphate + H2O = D-galactose + phosphate [RHEA:29315]
  1D-myo-inositol 1-phosphate + H2O = myo-inositol + phosphate [RHEA:27670]
  1D-myo-inositol 4-phosphate + H2O = myo-inositol + phosphate [RHEA:30735]
  1D-myo-inositol 6-phosphate + H2O = myo-inositol + phosphate [RHEA:44160]
  glycerol 2-phosphate + H2O = glycerol + phosphate [RHEA:13105]
  alpha-D-glucose 1-phosphate + H2O = D-glucose + phosphate [RHEA:19933]
  adenosine 2'-phosphate + H2O = adenosine + phosphate [RHEA:37343]
  1D-myo-inositol 2-phosphate + H2O = myo-inositol + phosphate [RHEA:44152]
  scyllo-inositol 1-phosphate + H2O = scyllo-inositol + phosphate [RHEA:82131]
  D-glucose 6-phosphate + H2O = D-glucose + phosphate [RHEA:16689]
  beta-D-fructose 1-phosphate + H2O = D-fructose + phosphate [RHEA:35603]
Step 2 of 2: inositol-phosphate phosphatase (EC 3.1.3.25); D-galactose 1-phosphate phosphatase (EC 3.1.3.94). Genes: ENSACIG00000000754.1 (A0A3Q0QS56)
  a myo-inositol phosphate + H2O = myo-inositol + phosphate [RHEA:24056]
  1D-myo-inositol 6-phosphate + H2O = myo-inositol + phosphate [RHEA:44160]
  glycerol 2-phosphate + H2O = glycerol + phosphate [RHEA:13105]
  1D-myo-inositol 4-phosphate + H2O = myo-inositol + phosphate [RHEA:30735]
  adenosine 2'-phosphate + H2O = adenosine + phosphate [RHEA:37343]
  1D-myo-inositol 5-phosphate + H2O = myo-inositol + phosphate [RHEA:44156]
  1D-myo-inositol 1-phosphate + H2O = myo-inositol + phosphate [RHEA:27670]
  alpha-D-glucose 1-phosphate + H2O = D-glucose + phosphate [RHEA:19933]
  1D-myo-inositol 3-phosphate + H2O = myo-inositol + phosphate [RHEA:30739]
  1D-myo-inositol 2-phosphate + H2O = myo-inositol + phosphate [RHEA:44152]
  alpha-D-galactose 1-phosphate + H2O = D-galactose + phosphate [RHEA:29315]
  beta-D-fructose 1-phosphate + H2O = D-fructose + phosphate [RHEA:35603]
  scyllo-inositol 1-phosphate + H2O = scyllo-inositol + phosphate [RHEA:82131]
  D-glucose 6-phosphate + H2O = D-glucose + phosphate [RHEA:16689]

Not placed at a step:
Other members. Genes: ENSACIG00000003940.1 (A0A3Q0QZT7)

Pathway: myo-inositol biosynthesis (polyol metabolism) in Amphilophus citrinellus.
